Organism: Streptomyces curacoi. Proteins placed by automatic annotation (unreviewed entries).

Member: ribonucleoside-diphosphate reductase (EC 1.17.4.1). Genes: AQI70_28725 (A0A117P0B0), AQI70_28720 (A0A117P0F5)
  a 2'-deoxyribonucleoside 5'-diphosphate + [thioredoxin]-disulfide + H2O = a ribonucleoside 5'-diphosphate + [thioredoxin]-dithiol [RHEA:23252]

Pathway: DNA replication (genetic information processing) in Streptomyces curacoi.
